Selenocysteinyl-tRNA(Sec) biosynthesis in Mycolicibacterium confluentis

Class: Aminoacyl-tRNA biosynthesis. Proteins placed by automatic annotation (unreviewed entries).

Sub-pathway: L-seryl-tRNA(Sec) from L-serine and tRNA(Sec)
Step 1 of 1: serine--tRNA ligase (EC 6.1.1.11). Genes: serS (MCNF_52690, A0A7I7Y5V3)
  tRNA(Ser) + L-serine + ATP = L-seryl-tRNA(Ser) + AMP + diphosphate + H(+) [RHEA:12292]
  tRNA(Sec) + L-serine + ATP = L-seryl-tRNA(Sec) + AMP + diphosphate + H(+) [RHEA:42580]
